Pathway: Porphyrin metabolism - Siansivirga zeaxanthinifaciens
KEGG pathway sze00860
Organism: Siansivirga zeaxanthinifaciens (Prokaryotes > Bacteria > Bacteroidota > Siansivirga)
The steps and any description are KEGG's general ones. This genome's genes are matched to them by orthology.
Only part of this genome's gene assignments is listed here.
Class: Metabolism > Metabolism of cofactors and vitamins

Porphyrins are a group of chemical compounds with the backbone ring structure consisting of four linked pyrrole units. Metal complexes of porphyrins, as well as those of corrinoids with the one-carbon shorter ring structure, play important biological roles. They include iron-containing heme, magnesium-containing chlorophyll, nickel-containing coenzyme F430 and cobalt-containing cobamide (such as vitamin B12 coenzyme) as shown in this map.

Heme biosynthesis, plants and bacteria, glutamate => heme (module M00121, complete in this genome)
Step 1: L-Glutamate => L-Glutamyl-tRNA(Glu). tRNA(Glu) + L-Glutamate + ATP <=> L-Glutamyl-tRNA(Glu) + Diphosphate + AMP (R05578, EC 6.1.1.17). Catalysed by glutamyl-tRNA synthetase: AW14_03800.
Step 2: L-Glutamyl-tRNA(Glu) => (S)-4-Amino-5-oxopentanoate. L-Glutamyl-tRNA(Glu) + NADPH + H+ <=> (S)-4-Amino-5-oxopentanoate + tRNA(Glu) + NADP+ (R04109, EC 1.2.1.70). Catalysed by glutamyl-tRNA reductase: AW14_03265.
Step 3: (S)-4-Amino-5-oxopentanoate => 5-Aminolevulinate. 5-Aminolevulinate <=> (S)-4-Amino-5-oxopentanoate (R02272, EC 5.4.3.8). Catalysed by glutamate-1-semialdehyde 2,1-aminomutase: AW14_00395.
Step 4: 5-Aminolevulinate => Porphobilinogen. 2 5-Aminolevulinate <=> Porphobilinogen + 2 H2O (R00036, EC 4.2.1.24). Catalysed by porphobilinogen synthase: AW14_03310.
Step 5: Porphobilinogen => Hydroxymethylbilane. 4 Porphobilinogen + H2O <=> Hydroxymethylbilane + 4 Ammonia (R00084, EC 2.5.1.61). Catalysed by hydroxymethylbilane synthase: AW14_03270.
Step 6: Hydroxymethylbilane => Uroporphyrinogen III. Hydroxymethylbilane <=> Uroporphyrinogen III + H2O (R03165, EC 4.2.1.75). Catalysed by uroporphyrinogen-III synthase: AW14_02220.
Step 7: Uroporphyrinogen III => Coproporphyrinogen III. Uroporphyrinogen III <=> Coproporphyrinogen III + 4 CO2 (R03197, EC 4.1.1.37). Catalysed by uroporphyrinogen decarboxylase: hemE (AW14_03285).
Step 8: Coproporphyrinogen III => Protoporphyrinogen IX. Coproporphyrinogen III + Oxygen <=> Protoporphyrinogen IX + 2 CO2 + 2 H2O (R03220, EC 1.3.3.3). Catalysed by coproporphyrinogen III oxidase: AW14_03300. Alternatively: Coproporphyrinogen III + 2 S-Adenosyl-L-methionine <=> Protoporphyrinogen IX + 2 CO2 + 2 L-Methionine + 2 5'-Deoxyadenosine (R06895, EC 1.3.98.3). Catalysed by oxygen-independent coproporphyrinogen III oxidase: AW14_07170.
Step 9: Protoporphyrinogen IX => Protoporphyrin. Reaction R03222 or R09489 or R12605.
Step 10: Protoporphyrin => Heme. Protoporphyrin + Fe2+ <=> Heme + 2 H+ (R00310, EC 4.98.1.1). Catalysed by protoporphyrin/coproporphyrin ferrochelatase: AW14_03245.

Siroheme biosynthesis, glutamyl-tRNA => siroheme (module M00846, partly present)
Step 1: L-Glutamyl-tRNA(Glu) => (S)-4-Amino-5-oxopentanoate. Reaction R04109 (AW14_03265), as in step 2 of module M00121.
Step 2: (S)-4-Amino-5-oxopentanoate => 5-Aminolevulinate. Reaction R02272 (AW14_00395), as in step 3 of module M00121.
Step 3: 5-Aminolevulinate => Porphobilinogen. Reaction R00036 (AW14_03310), as in step 4 of module M00121.
Step 4: Porphobilinogen => Hydroxymethylbilane. Reaction R00084 (AW14_03270), as in step 5 of module M00121.
Step 5: Hydroxymethylbilane => Uroporphyrinogen III. Reaction R03165 (AW14_02220), as in step 6 of module M00121.
Step 6: Uroporphyrinogen III => Precorrin 2. 2 S-Adenosyl-L-methionine + Uroporphyrinogen III <=> 2 S-Adenosyl-L-homocysteine + Precorrin 2 (R03194, EC 2.1.1.107). Catalysed by uroporphyrin-III C-methyltransferase: AW14_06115.
Step 7: Precorrin 2 => Sirohydrochlorin. Precorrin 2 + NAD+ <=> Sirohydrochlorin + NADH + H+ (R03947, EC 1.3.1.76). Catalysed by precorrin-2 dehydrogenase: AW14_06120.
Step 8: Sirohydrochlorin => Siroheme. Reaction R02864.

Further reactions
  Cob(II)yrinate a,c diamide => Adenosyl cobyrinate a,c diamide. 2 ATP + 2 Cob(II)yrinate a,c diamide + [Reduced NADPH---hemoprotein reductase] <=> 2 Triphosphate + 2 Adenosyl cobyrinate a,c diamide + [Oxidized NADPH---hemoprotein reductase] (R12184, EC 2.5.1.17). Catalysed by cob(I)alamin adenosyltransferase: AW14_09290.
  Coproporphyrin III => Fe-coproporphyrin III. Fe-coproporphyrin III + 2 H+ <=> Coproporphyrin III + Fe2+ (R11329, EC 4.99.1.9). Catalysed by protoporphyrin/coproporphyrin ferrochelatase: AW14_03245.
  Cob(I)yrinate a,c diamide => Adenosyl cobyrinate a,c diamide. Cob(I)yrinate a,c diamide + ATP <=> Adenosyl cobyrinate a,c diamide + Triphosphate (R05220, EC 2.5.1.17). Catalysed by cob(I)alamin adenosyltransferase: AW14_09290.
  Uroporphyrinogen I => Coproporphyrinogen I. Uroporphyrinogen I <=> Coproporphyrinogen I + 4 CO2 (R04972, EC 4.1.1.37). Catalysed by uroporphyrinogen decarboxylase: hemE.
  Protoporphyrin => Magnesium protoporphyrin. ATP + Protoporphyrin + Magnesium cation + H2O <=> ADP + Orthophosphate + Magnesium protoporphyrin + 2 H+ (R03877, EC 6.6.1.1). Catalysed by magnesium chelatase subunit I: AW14_07270.
  Bilirubin beta-diglucuronide => D-Urobilinogen. Bilirubin beta-diglucuronide + 2 H2O + 3 Reduced acceptor <=> D-Urobilinogen + 2 D-Glucuronate + 3 Acceptor (R04979, EC 3.2.1.31). Catalysed by beta-glucuronidase: AW14_13440.
  Heme => Heme O. Heme + H2O + trans,trans-Farnesyl diphosphate <=> Heme O + Diphosphate (R07411, EC 2.5.1.141). Catalysed by heme o synthase: AW14_05475.
  Heme O => Heme A. Heme O + H2O + 2 Acceptor <=> Heme A + 2 Reduced acceptor (R07412, EC 1.17.99.9). Catalysed by heme a synthase: AW14_14245.
  Cob(I)alamin => Cobamide coenzyme. ATP + Cob(I)alamin <=> Triphosphate + Cobamide coenzyme (R01492, EC 2.5.1.17). Catalysed by cob(I)alamin adenosyltransferase: AW14_09290.
  Cobinamide => Adenosyl cobinamide. ATP + Cobinamide <=> Triphosphate + Adenosyl cobinamide (R07268, EC 2.5.1.17). Catalysed by cob(I)alamin adenosyltransferase: AW14_09290.

Modules complete in this genome
  Heme biosynthesis, plants and bacteria, glutamate => heme (M00121)
